Erythritol degradation in Pseudorhizobium banfieldiae

Class: Carbohydrate metabolism. Proteins placed by automatic annotation (unreviewed entries).

Member: L-erythrulose-1-phosphate isomerase (EC 5.3.1.33). Genes: tpiA (NT26_1764, L0NEE2)
  L-erythrulose 1-phosphate = D-erythrulose 4-phosphate [RHEA:49588]
